Nitrate reduction (assimilation) in Marinobacter profundi

Class: Nitrogen metabolism. Proteins placed by automatic annotation (unreviewed entries).

Other members. Genes: CLH61_09225 (A0A2G1ULK2)
